# Vesicle trafficking > Golgi-ER retrograde trafficking > Coat protein I (COPI) coatomer machinery > coat protein complex > subunit alpha

Organism: Calamus simplicifolius
Source: MapMan bin assignment (PLAZA 5.0)

Genes assigned to this bin (2):
- CALSI_Maker00002880
- CALSI_Maker00019162

Identifier: 22.2.1.1.1
Parent bin: Vesicle trafficking > Golgi-ER retrograde trafficking > Coat protein I (COPI) coatomer machinery > coat protein complex
